adenosine nucleotides degradation I

Organism: Cajanus Cajan
Source: PigeonpeaCyc enzyme list, placed on PMN pathways by enzyme name (computationally predicted pathway/genome database)

Identifier: PWY-6596
Synonyms: purine nucleotide catabolism
Pathway class: Adenosine Nucleotide Degradation
Part of: purine nucleotides degradation I (plants)
Evidence in the reference record: computational

Summary (from the reference record of this pathway):
General Background The distinction between nucleoside degradation and salvage is not always straight forward. A general rule is that degradation pathways start with the nucleotide forms and convert them to simpler forms, eventually leading to complete mineralization, while salvage pathways start with either the nucleoside or the free base form, and convert those to the nucleotide forms. Nucleotide recycling is achieved by a combination of both types - a nucleotide is partially degraded via a degradation pathway, but the products are shuttled into a salvage pathway rather then towrds complete mineralization. About This Pathway In most plants, purine nucleotides are completely degraded to CO2 and ammonia via the ureides S-allantoin and allantoate. This degradation proceeds via the intermediates xanthine and urate. The initial step of AMP degradation is the conversion of AMP to IMP, which is converted to xanthine in two alternative routes, via xanthosine or hypoxanthine. The product of this pathway, urate, is converted to to S-allantoin as described in urate degradation to allantoin. The plant pathway is very similar to that found in mammals. However, mammals do not have the enzyme guanosine deaminase (EC 3.5.4.15) [PMID 14725335] (see purine nucleotides degradation II (aerobic)).

Steps:
1. H+ + AMP + H2O => IMP + ammonium (EC 3.5.4.17, 3.5.4.6; AMP-DEAMINASE-RXN)
   enzyme: AMP deaminase, encoded by CAJAN_29208.1, CAJAN_34146.1
2. IMP + H2O + NAD+ <=> XMP + NADH + H+ (EC 1.1.1.205; IMP-DEHYDROG-RXN)
   enzyme: inosine 5'-monophosphate dehydrogenase, encoded by CAJAN_47374.1, CAJAN_46100.1
3. XMP + H2O => xanthosine + phosphate (EC 3.1.3.5; XMPXAN-RXN)
   no enzyme is linked to this step in the database
4. xanthosine + H2O => D-ribofuranose + xanthine (EC 3.2.2.1; RXN0-363)
   no enzyme is linked to this step in the database
5. IMP + H2O => inosine + phosphate (EC 3.1.3.99, 3.1.3.5; RXN-7607)
   no enzyme is linked to this step in the database
   follows step 1
6. inosine + H2O => D-ribofuranose + hypoxanthine (EC 3.2.2.2; INOSINE-NUCLEOSIDASE-RXN)
   enzyme: inosine nucleosidase, encoded by CAJAN_23720.1, CAJAN_10067.1, CAJAN_05248.1, CAJAN_33155.1, CAJAN_48394.1, CAJAN_38381.1, CAJAN_02109.1, CAJAN_04330.1
7. hypoxanthine + NAD+ + H2O => xanthine + NADH + H+ (EC 1.17.1.4; RXN-7682)
   enzyme: hypoxanthine hydroxylase, encoded by CAJAN_13484.1, CAJAN_13489.1
8. xanthine + NAD+ + H2O <=> urate + NADH + H+ (EC 1.17.1.4; RXN0-901)
   enzyme: xanthine:NAD+ oxidoreductase, encoded by CAJAN_13484.1, CAJAN_13489.1
   follows step 4

Genes (14): CAJAN_29208.1, CAJAN_34146.1, CAJAN_47374.1, CAJAN_46100.1, CAJAN_23720.1, CAJAN_10067.1, CAJAN_05248.1, CAJAN_33155.1, CAJAN_48394.1, CAJAN_38381.1, CAJAN_02109.1, CAJAN_04330.1, CAJAN_13484.1, CAJAN_13489.1
